(R,R)-butane-2,3-diol biosynthesis in Loigolactobacillus backii

Class: Polyol metabolism. Proteins placed by automatic annotation (unreviewed entries).

Sub-pathway: (R,R)-butane-2,3-diol from pyruvate
Step 2 of 3: acetolactate decarboxylase (EC 4.1.1.5). Genes: AYR53_06095 (A0A192H283)
  (2S)-2-acetolactate + H(+) = (R)-acetoin + CO2 [RHEA:21580]
